L-tryptophan degradation via kynurenine pathway in Fulvimonas soli

Class: Amino-acid degradation. Proteins placed by automatic annotation (unreviewed entries).

Sub-pathway: L-kynurenine from L-tryptophan
Step 1 of 2: tryptophan 2,3-dioxygenase (EC 1.13.11.11). Genes: kynA (C7456_10887, A0A316I0J6)
  L-tryptophan + O2 = N-formyl-L-kynurenine [RHEA:24536]
